XMP biosynthesis via de novo pathway in Haloplasma contractile SSD-17B

Class: Purine metabolism. Proteins placed by automatic annotation (unreviewed entries).

Sub-pathway: XMP from IMP
Step 1 of 1: IMP dehydrogenase (EC 1.1.1.205). Genes: guaB (HLPCO_002375, U2FKB2)
  IMP + NAD(+) + H2O = XMP + NADH + H(+) [RHEA:11708]
